Polypeptide chain elongation in Exophiala oligosperma

Class: Protein biosynthesis. Proteins placed by automatic annotation (unreviewed entries).

Member. Genes: PV06_03924 (A0A0D2DSW4)
  ATP + H2O = ADP + phosphate + H(+) [RHEA:13065]
Other members. Genes: MEF1 (PV06_05622, A0A0D2DGC5)
